N(7)-methylguanine-tRNA biosynthesis in Mangrovibacillus cuniculi

Class: tRNA modification. Proteins placed by automatic annotation (unreviewed entries).

Member: tRNA (guanine(46)-N(7))-methyltransferase (EC 2.1.1.33). Genes: trmB (G8O30_09955, A0A7S8HFX4)
  guanosine(46) in tRNA + S-adenosyl-L-methionine = N(7)-methylguanosine(46) in tRNA + S-adenosyl-L-homocysteine [RHEA:42708]
